Purine metabolism - Metabacillus endolithicus
KEGG pathway menl00230
Organism: Metabacillus endolithicus (Prokaryotes > Bacteria > Bacilli > Metabacillus)
Derived from the reference map by orthology, which does not show that the pathway is active here.
Class: Metabolism > Nucleotide metabolism

## De novo purine biosynthesis, PRPP + glutamine => IMP (module M00048, complete in this genome)
1) 5-Phospho-alpha-D-ribose 1-diphosphate + L-Glutamine => 5-Phosphoribosylamine. 5-Phosphoribosylamine + Diphosphate + L-Glutamate <=> L-Glutamine + 5-Phospho-alpha-D-ribose 1-diphosphate + H2O (R01072, EC 2.4.2.14). Catalysed by amidophosphoribosyltransferase: purF (MVE64_15130).
2) 5-Phosphoribosylamine => 5'-Phosphoribosylglycinamide. ATP + 5-Phosphoribosylamine + Glycine <=> ADP + Orthophosphate + 5'-Phosphoribosylglycinamide (R04144, EC 6.3.4.13). Catalysed by phosphoribosylamine---glycine ligase: purD (MVE64_15150).
3) 5'-Phosphoribosylglycinamide => 5'-Phosphoribosyl-N-formylglycinamide. 10-Formyltetrahydrofolate + 5'-Phosphoribosylglycinamide <=> Tetrahydrofolate + 5'-Phosphoribosyl-N-formylglycinamide (R04325, EC 2.1.2.2). Catalysed by phosphoribosylglycinamide formyltransferase 1: purN (MVE64_15140).
4) 5'-Phosphoribosyl-N-formylglycinamide => 2-(Formamido)-N1-(5'-phosphoribosyl)acetamidine. ATP + 5'-Phosphoribosyl-N-formylglycinamide + L-Glutamine + H2O <=> ADP + Orthophosphate + 2-(Formamido)-N1-(5'-phosphoribosyl)acetamidine + L-Glutamate (R04463, EC 6.3.5.3). Catalysed by phosphoribosylformylglycinamidine synthase subunit PurS: purS (MVE64_15115); phosphoribosylformylglycinamidine synthase subunit PurQ / glutaminase: purQ (MVE64_15120); phosphoribosylformylglycinamidine synthase subunit PurL: purL (MVE64_15125).
5) 2-(Formamido)-N1-(5'-phosphoribosyl)acetamidine => Aminoimidazole ribotide. ATP + 2-(Formamido)-N1-(5'-phosphoribosyl)acetamidine <=> ADP + Orthophosphate + Aminoimidazole ribotide (R04208, EC 6.3.3.1). Catalysed by phosphoribosylformylglycinamidine cyclo-ligase: purM (MVE64_15135).
6) Aminoimidazole ribotide => 5-Carboxyamino-1-(5-phospho-D-ribosyl)imidazole. ATP + Aminoimidazole ribotide + HCO3- <=> ADP + Orthophosphate + 5-Carboxyamino-1-(5-phospho-D-ribosyl)imidazole (R07404, EC 6.3.4.18). Catalysed by 5-(carboxyamino)imidazole ribonucleotide synthase: purK (MVE64_15100).
7) 5-Carboxyamino-1-(5-phospho-D-ribosyl)imidazole <=> 1-(5-Phospho-D-ribosyl)-5-amino-4-imidazolecarboxylate (R07405, EC 5.4.99.18). Catalysed by 5-(carboxyamino)imidazole ribonucleotide mutase: purE (MVE64_15095).
8) 1-(5-Phospho-D-ribosyl)-5-amino-4-imidazolecarboxylate <=> 1-(5'-Phosphoribosyl)-5-amino-4-(N-succinocarboxamide)-imidazole. ATP + 1-(5-Phospho-D-ribosyl)-5-amino-4-imidazolecarboxylate + L-Aspartate <=> ADP + Orthophosphate + 1-(5'-Phosphoribosyl)-5-amino-4-(N-succinocarboxamide)-imidazole (R04591, EC 6.3.2.6). Catalysed by phosphoribosylaminoimidazole-succinocarboxamide synthase: MVE64_15110.
9) 1-(5'-Phosphoribosyl)-5-amino-4-(N-succinocarboxamide)-imidazole <=> 1-(5'-Phosphoribosyl)-5-amino-4-imidazolecarboxamide. 1-(5'-Phosphoribosyl)-5-amino-4-(N-succinocarboxamide)-imidazole <=> Fumarate + 1-(5'-Phosphoribosyl)-5-amino-4-imidazolecarboxamide (R04559, EC 4.3.2.2). Catalysed by adenylosuccinate lyase: purB (MVE64_15105).
10) 1-(5'-Phosphoribosyl)-5-amino-4-imidazolecarboxamide => 1-(5'-Phosphoribosyl)-5-formamido-4-imidazolecarboxamide. 10-Formyltetrahydrofolate + 1-(5'-Phosphoribosyl)-5-amino-4-imidazolecarboxamide <=> Tetrahydrofolate + 1-(5'-Phosphoribosyl)-5-formamido-4-imidazolecarboxamide (R04560, EC 2.1.2.3). Catalysed by phosphoribosylaminoimidazolecarboxamide formyltransferase / IMP cyclohydrolase: purH (MVE64_15145).
11) 1-(5'-Phosphoribosyl)-5-formamido-4-imidazolecarboxamide <=> IMP. IMP + H2O <=> 1-(5'-Phosphoribosyl)-5-formamido-4-imidazolecarboxamide (R01127, EC 3.5.4.10). Catalysed by phosphoribosylaminoimidazolecarboxamide formyltransferase / IMP cyclohydrolase: purH.

## Adenine ribonucleotide biosynthesis, IMP => ADP,ATP (module M00049, complete in this genome)
1) IMP => N6-(1,2-Dicarboxyethyl)-AMP. GTP + IMP + L-Aspartate <=> GDP + Orthophosphate + N6-(1,2-Dicarboxyethyl)-AMP (R01135, EC 6.3.4.4). Catalysed by adenylosuccinate synthase: MVE64_13360.
2) N6-(1,2-Dicarboxyethyl)-AMP => AMP. N6-(1,2-Dicarboxyethyl)-AMP <=> Fumarate + AMP (R01083, EC 4.3.2.2). Catalysed by adenylosuccinate lyase: purB.
3) AMP <=> ADP. ATP + AMP <=> 2 ADP (R00127, EC 2.7.4.3). Catalysed by adenylate kinase: MVE64_14305.
4) ADP <=> ATP. ATP + NDP <=> ADP + Nucleoside triphosphate (R00331, EC 2.7.4.6). Catalysed by nucleoside-diphosphate kinase: ndk (MVE64_25135), ndk (MVE64_04165).

## Deoxyribonucleotide biosynthesis, ADP/GDP/CDP/UDP => dATP/dGTP/dCTP/dUTP (module M00053, complete in this genome)
1) ADP => dADP. dADP + Thioredoxin disulfide + H2O <=> Thioredoxin + ADP (R02017, EC 1.17.4.1). Catalysed by ribonucleoside-diphosphate reductase alpha chain: MVE64_17220; ribonucleoside-diphosphate reductase beta chain: MVE64_07345, MVE64_17215.
2) dADP <=> dATP. ATP + dADP <=> ADP + dATP (R01137, EC 2.7.4.6). Catalysed by nucleoside-diphosphate kinase: ndk.
3) New starting compound: GDP => dGDP. dGDP + Thioredoxin disulfide + H2O <=> GDP + Thioredoxin (R02019, EC 1.17.4.1). Catalysed by ribonucleoside-diphosphate reductase alpha chain: MVE64_17220; ribonucleoside-diphosphate reductase beta chain: MVE64_07345, MVE64_17215.
4) dGDP <=> dGTP. ATP + dGDP <=> ADP + dGTP (R01857, EC 2.7.4.6). Catalysed by nucleoside-diphosphate kinase: ndk.
5) New starting compound: CDP => dCDP. dCDP + Thioredoxin disulfide + H2O <=> Thioredoxin + CDP (R02024, EC 1.17.4.1). Catalysed by ribonucleoside-diphosphate reductase alpha chain: MVE64_17220; ribonucleoside-diphosphate reductase beta chain: MVE64_07345, MVE64_17215.
6) dCDP => dCTP. ATP + dCDP <=> ADP + dCTP (R02326, EC 2.7.4.6). Catalysed by nucleoside-diphosphate kinase: ndk.
7) New starting compound: UDP => dUDP. dUDP + Thioredoxin disulfide + H2O <=> Thioredoxin + UDP (R02018, EC 1.17.4.1). Catalysed by ribonucleoside-diphosphate reductase alpha chain: MVE64_17220; ribonucleoside-diphosphate reductase beta chain: MVE64_07345, MVE64_17215.
8) dUDP => dUTP. ATP + dUDP <=> ADP + dUTP (R02331, EC 2.7.4.6). Catalysed by nucleoside-diphosphate kinase: ndk.

## Adenine ribonucleotide degradation, AMP => Urate (module M00958, partly present)
1) AMP => IMP. Reaction R00181. No gene is listed for this step.
2) IMP => Inosine. IMP + H2O <=> Inosine + Orthophosphate (R01126, EC 3.1.3.5). Catalysed by 5'-nucleotidase: MVE64_03085; 2',3'-cyclic-nucleotide 2'-phosphodiesterase / 3'-nucleotidase / 5'-nucleotidase: MVE64_12960.
3) From the substrate of step 1: AMP => Adenosine. AMP + H2O <=> Adenosine + Orthophosphate (R00183, EC 3.1.3.5). Catalysed by 5'-nucleotidase: MVE64_03085; 2',3'-cyclic-nucleotide 2'-phosphodiesterase / 3'-nucleotidase / 5'-nucleotidase: MVE64_12960.
4) Adenosine => Inosine. Adenosine + H2O <=> Inosine + Ammonia (R01560, EC 3.5.4.4). Catalysed by purine-nucleoside/S-methyl-5'-thioadenosine phosphorylase / adenosine deaminase: pgeF (MVE64_23135).
5) Inosine <=> Hypoxanthine. Inosine + Orthophosphate <=> Hypoxanthine + alpha-D-Ribose 1-phosphate (R01863, EC 2.4.2.1). Catalysed by purine-nucleoside phosphorylase: MVE64_04550, MVE64_11115; purine-nucleoside phosphorylase: deoD (MVE64_03400); purine-nucleoside/S-methyl-5'-thioadenosine phosphorylase / adenosine deaminase: pgeF; purine/pyrimidine-nucleoside phosphorylase: MVE64_02575.
6) Hypoxanthine => Xanthine. Hypoxanthine + NAD+ + H2O <=> Xanthine + NADH + H+ (R01768, EC 1.17.1.4). Catalysed by xanthine dehydrogenase molybdenum-binding subunit: MVE64_02920, pucD (MVE64_02925), MVE64_02945.
7) Xanthine => Urate. Xanthine + NAD+ + H2O <=> Urate + NADH + H+ (R02103, EC 1.17.1.4). Catalysed by xanthine dehydrogenase molybdenum-binding subunit: MVE64_02920, pucD, MVE64_02945.

## Purine degradation, xanthine => urea (module M00546, partly present)
1) Xanthine => Urate. Reaction R02103 (MVE64_02920, pucD, MVE64_02945), as in step 7 of module M00958.
2) Urate => 5-Hydroxyisourate. Urate + Oxygen + H2O <=> 5-Hydroxyisourate + Hydrogen peroxide (R02106, EC 1.7.3.3). Catalysed by urate oxidase / 2-oxo-4-hydroxy-4-carboxy-5-ureidoimidazoline decarboxylase: pucL (MVE64_20450).
3) 5-Hydroxyisourate => 5-Hydroxy-2-oxo-4-ureido-2,5-dihydro-1H-imidazole-5-carboxylate. 5-Hydroxyisourate + H2O <=> 5-Hydroxy-2-oxo-4-ureido-2,5-dihydro-1H-imidazole-5-carboxylate (R06601, EC 3.5.2.17). Catalysed by 5-hydroxyisourate hydrolase: uraH (MVE64_20455).
4) 5-Hydroxy-2-oxo-4-ureido-2,5-dihydro-1H-imidazole-5-carboxylate => (S)-Allantoin. 5-Hydroxy-2-oxo-4-ureido-2,5-dihydro-1H-imidazole-5-carboxylate <=> (S)-Allantoin + CO2 (R06604, EC 4.1.1.97). Catalysed by 2-oxo-4-hydroxy-4-carboxy-5-ureidoimidazoline decarboxylase: uraD (MVE64_20445), uraD (MVE64_02915); urate oxidase / 2-oxo-4-hydroxy-4-carboxy-5-ureidoimidazoline decarboxylase: pucL.
5) (S)-Allantoin <=> Allantoate. (S)-Allantoin + H2O <=> Allantoate (R02425, EC 3.5.2.5). Catalysed by allantoinase: MVE64_20495.
6) Allantoate <=> Urea. Reaction R02422. No gene is listed for this step.

## Guanine ribonucleotide degradation, GMP => Urate (module M00959, partly present)
1) GMP => Guanosine. GMP + H2O <=> Guanosine + Orthophosphate (R01227, EC 3.1.3.5). Catalysed by 5'-nucleotidase: MVE64_03085; 2',3'-cyclic-nucleotide 2'-phosphodiesterase / 3'-nucleotidase / 5'-nucleotidase: MVE64_12960.
2) Guanosine <=> Guanine. Guanosine + Orthophosphate <=> Guanine + alpha-D-Ribose 1-phosphate (R02147, EC 2.4.2.1). Catalysed by purine-nucleoside phosphorylase: MVE64_04550, MVE64_11115; purine-nucleoside phosphorylase: deoD; purine-nucleoside/S-methyl-5'-thioadenosine phosphorylase / adenosine deaminase: pgeF; purine/pyrimidine-nucleoside phosphorylase: MVE64_02575.
3) Guanine => Xanthine. Reaction R01676. No gene is listed for this step.
4) Xanthine => Urate. Reaction R02103 (MVE64_02920, pucD, MVE64_02945), as in step 7 of module M00958.

## Guanine ribonucleotide biosynthesis, IMP => GDP,GTP (module M00050, partly present)
1) IMP => Xanthosine 5'-phosphate. Reaction R01130. No gene is listed for this step.
2) Xanthosine 5'-phosphate => GMP. Reaction R01230 or R01231. No gene is listed for this step.
3) GMP <=> GDP. ATP + GMP <=> ADP + GDP (R00332, EC 2.7.4.8). Catalysed by guanylate kinase: gmk (MVE64_23300).
4) GDP <=> GTP. ATP + GDP <=> ADP + GTP (R00330, EC 2.7.4.6). Catalysed by nucleoside-diphosphate kinase: ndk.

## Further reactions
- D-Ribose 5-phosphate => 5-Phospho-alpha-D-ribose 1-diphosphate. ATP + D-Ribose 5-phosphate <=> AMP + 5-Phospho-alpha-D-ribose 1-diphosphate (R01049, EC 2.7.6.1). Catalysed by ribose-phosphate pyrophosphokinase: MVE64_13790, MVE64_25585.
- 1-(5'-Phosphoribosyl)-5-amino-4-imidazolecarboxamide <=> 5-Amino-4-imidazolecarboxyamide. 1-(5'-Phosphoribosyl)-5-amino-4-imidazolecarboxamide + Diphosphate <=> 5-Amino-4-imidazolecarboxyamide + 5-Phospho-alpha-D-ribose 1-diphosphate (R04378, EC 2.4.2.7). Catalysed by adenine phosphoribosyltransferase: MVE64_06220.
- Adenine => Hypoxanthine. Adenine + H2O <=> Hypoxanthine + Ammonia (R01244, EC 3.5.4.2). Catalysed by adenine deaminase: ade (MVE64_12800), MVE64_15160.
- Hypoxanthine => IMP. IMP + Diphosphate <=> Hypoxanthine + 5-Phospho-alpha-D-ribose 1-diphosphate (R01132, EC 2.4.2.8). Catalysed by hypoxanthine phosphoribosyltransferase: hpt (MVE64_13885).
- Adenine <=> Deoxyadenosine. Deoxyadenosine + Orthophosphate <=> Adenine + 2-Deoxy-D-ribose 1-phosphate (R02557, EC 2.4.2.1). Catalysed by purine-nucleoside phosphorylase: MVE64_04550, MVE64_11115; purine-nucleoside phosphorylase: deoD.
- Deoxyadenosine => dAMP. ATP + Deoxyadenosine <=> ADP + dAMP (R02089, EC 2.7.1.76). Catalysed by deoxyadenosine/deoxycytidine kinase: MVE64_13585.
- dAMP <=> dADP. ATP + dAMP <=> ADP + dADP (R01547, EC 2.7.4.3). Catalysed by adenylate kinase: MVE64_14305.
- dAMP <=> Deoxyadenosine. dAMP + H2O <=> Deoxyadenosine + Orthophosphate (R02088, EC 3.1.3.5). Catalysed by 5'-nucleotidase: MVE64_03085; 2',3'-cyclic-nucleotide 2'-phosphodiesterase / 3'-nucleotidase / 5'-nucleotidase: MVE64_12960.
- Deoxyinosine <=> Hypoxanthine. Deoxyinosine + Orthophosphate <=> Hypoxanthine + 2-Deoxy-D-ribose 1-phosphate (R02748, EC 2.4.2.1). Catalysed by purine-nucleoside phosphorylase: MVE64_04550, MVE64_11115; purine-nucleoside phosphorylase: deoD.
- AMP <=> Adenine. AMP + Diphosphate <=> Adenine + 5-Phospho-alpha-D-ribose 1-diphosphate (R00190, EC 2.4.2.7). Catalysed by adenine phosphoribosyltransferase: MVE64_06220.
- Inosine => Hypoxanthine. Inosine + H2O <=> Hypoxanthine + D-Ribose (R01770, EC 3.2.2.1). Catalysed by purine nucleosidase: MVE64_03560.
- Adenosine => Adenine. Adenosine + H2O <=> Adenine + D-Ribose (R01245, EC 3.2.2.1). Catalysed by purine nucleosidase: MVE64_03560.
- Adenosine <=> Adenine. Adenosine + Orthophosphate <=> Adenine + alpha-D-Ribose 1-phosphate (R01561, EC 2.4.2.1). Catalysed by purine-nucleoside phosphorylase: MVE64_04550, MVE64_11115; purine-nucleoside phosphorylase: deoD; purine-nucleoside/S-methyl-5'-thioadenosine phosphorylase / adenosine deaminase: pgeF; purine/pyrimidine-nucleoside phosphorylase: MVE64_02575.
- Xanthine => Xanthosine 5'-phosphate. Xanthosine 5'-phosphate + Diphosphate <=> Xanthine + 5-Phospho-alpha-D-ribose 1-diphosphate (R02142, EC 2.4.2.22, 2.4.2.8). Catalysed by hypoxanthine phosphoribosyltransferase: hpt; xanthine phosphoribosyltransferase: MVE64_03840.
- Xanthosine 5'-phosphate => Xanthosine. Xanthosine 5'-phosphate + H2O <=> Xanthosine + Orthophosphate (R02719, EC 3.1.3.5). Catalysed by 5'-nucleotidase: MVE64_03085; 2',3'-cyclic-nucleotide 2'-phosphodiesterase / 3'-nucleotidase / 5'-nucleotidase: MVE64_12960.
- Xanthosine => Xanthine. Xanthosine + H2O <=> Xanthine + D-Ribose (R02143, EC 3.2.2.1). Catalysed by purine nucleosidase: MVE64_03560.
- Xanthosine <=> Xanthine. Xanthosine + Orthophosphate <=> Xanthine + alpha-D-Ribose 1-phosphate (R02297, EC 2.4.2.1). Catalysed by purine-nucleoside phosphorylase: MVE64_04550, MVE64_11115; purine-nucleoside phosphorylase: deoD; purine/pyrimidine-nucleoside phosphorylase: MVE64_02575.
- Allantoate => (S)-Ureidoglycine. Allantoate + H2O <=> (S)-Ureidoglycine + Ammonia + CO2 (R02423, EC 3.5.3.9). Catalysed by allantoate deiminase: allC (MVE64_20470).
- Urea => HCO3- + Ammonia. Urea + 2 H2O <=> HCO3- + 2 Ammonia (R13420, EC 3.5.1.5). Catalysed by urease subunit alpha: ureC (MVE64_04760); urease subunit beta: MVE64_04765; urease subunit gamma: MVE64_04770.
- (S)-Ureidoglycine => Glycine + Oxalureate. (S)-Ureidoglycine + Glyoxylate <=> Glycine + Oxalureate (R10908, EC 2.6.1.112). Catalysed by (S)-ureidoglycine---glyoxylate transaminase: MVE64_20475.
- GMP => IMP. IMP + Ammonia + NADP+ <=> GMP + NADPH + H+ (R01134, EC 1.7.1.7). Catalysed by GMP reductase: guaC (MVE64_20610).
- Guanosine => Guanine. Guanosine + H2O <=> Guanine + D-Ribose (R01677, EC 3.2.2.1). Catalysed by purine nucleosidase: MVE64_03560.
- Guanine => GMP. GMP + Diphosphate <=> Guanine + 5-Phospho-alpha-D-ribose 1-diphosphate (R01229, EC 2.4.2.22, 2.4.2.8). Catalysed by hypoxanthine phosphoribosyltransferase: hpt; xanthine phosphoribosyltransferase: MVE64_03840.
- dGTP => dGMP. dGTP + H2O <=> dGMP + Diphosphate (R01855, EC 3.6.1.-). Catalysed by XTP/dITP diphosphohydrolase: MVE64_06715.
- dGMP <=> Deoxyguanosine. dGMP + H2O <=> Deoxyguanosine + Orthophosphate (R01968, EC 3.1.3.5). Catalysed by 5'-nucleotidase: MVE64_03085; 2',3'-cyclic-nucleotide 2'-phosphodiesterase / 3'-nucleotidase / 5'-nucleotidase: MVE64_12960.
- Deoxyguanosine <=> dGMP. ATP + Deoxyguanosine <=> ADP + dGMP (R01967, EC 2.7.1.113). Catalysed by deoxyguanosine kinase: MVE64_13590.
- dGMP <=> dGDP. ATP + dGMP <=> ADP + dGDP (R02090, EC 2.7.4.8). Catalysed by guanylate kinase: gmk.
- N6-Succino-2-amino-2'-deoxyadenylate => dZMP. N6-Succino-2-amino-2'-deoxyadenylate <=> dZMP + Fumarate (R12851, EC 4.3.2.2). Catalysed by adenylosuccinate lyase: purB.
- dZMP => dZDP. dZMP + ATP <=> dZDP + ADP (R12852, EC 2.7.4.8). Catalysed by guanylate kinase: gmk.
- dZDP => dZTP. dZDP + ATP <=> dZTP + ADP (R12853, EC 2.7.4.6). Catalysed by nucleoside-diphosphate kinase: ndk.
- Deoxyguanosine <=> Guanine. Deoxyguanosine + Orthophosphate <=> Guanine + 2-Deoxy-D-ribose 1-phosphate (R01969, EC 2.4.2.1). Catalysed by purine-nucleoside phosphorylase: MVE64_04550, MVE64_11115; purine-nucleoside phosphorylase: deoD.
- GTP => Guanosine 3'-diphosphate 5'-triphosphate. ATP + GTP <=> AMP + Guanosine 3'-diphosphate 5'-triphosphate (R00429, EC 2.7.6.5). Catalysed by GTP pyrophosphokinase: MVE64_18155, MVE64_18615.
- ITP => IDP. ITP + H2O <=> IDP + Orthophosphate (R00719, EC 3.6.1.73). Catalysed by inosine/xanthosine triphosphatase: MVE64_07365.
- IDP <=> ITP. ATP + IDP <=> ADP + ITP (R00722, EC 2.7.4.6). Catalysed by nucleoside-diphosphate kinase: ndk.
- ITP => IMP. ITP + H2O <=> IMP + Diphosphate (R00720, EC 3.6.1.66). Catalysed by XTP/dITP diphosphohydrolase: MVE64_06715.
- alpha-D-Ribose 1-phosphate <=> D-Ribose 5-phosphate (R01057, EC 5.4.2.2, 5.4.2.7). Catalysed by phosphoglucomutase: MVE64_16905; phosphopentomutase: deoB (MVE64_04555).
- XTP => Xanthosine 5'-phosphate. XTP + H2O <=> Xanthosine 5'-phosphate + Diphosphate (R02720, EC 3.6.1.66). Catalysed by XTP/dITP diphosphohydrolase: MVE64_06715.
- dIDP <=> dITP. ATP + dIDP <=> ADP + dITP (R03530, EC 2.7.4.6). Catalysed by nucleoside-diphosphate kinase: ndk.
- dITP => 2'-Deoxyinosine 5'-phosphate. dITP + H2O <=> 2'-Deoxyinosine 5'-phosphate + Diphosphate (R03531, EC 3.6.1.66). Catalysed by XTP/dITP diphosphohydrolase: MVE64_06715.
- 2',3'-Cyclic AMP => 3'-AMP. 2',3'-Cyclic AMP + H2O <=> 3'-AMP (R03537, EC 3.1.4.16). Catalysed by 2',3'-cyclic-nucleotide 2'-phosphodiesterase / 3'-nucleotidase / 5'-nucleotidase: MVE64_12960; 2',3'-cyclic-nucleotide 2'-phosphodiesterase: MVE64_23975.
- 3'-AMP => Adenosine. 3'-AMP + H2O <=> Adenosine + Orthophosphate (R01562, EC 3.1.3.6). Catalysed by 2',3'-cyclic-nucleotide 2'-phosphodiesterase / 3'-nucleotidase / 5'-nucleotidase: MVE64_12960.
- 2',3'-Cyclic GMP => Guanosine 3'-phosphate. 2',3'-Cyclic GMP + H2O <=> Guanosine 3'-phosphate (R05135, EC 3.1.4.16). Catalysed by 2',3'-cyclic-nucleotide 2'-phosphodiesterase / 3'-nucleotidase / 5'-nucleotidase: MVE64_12960; 2',3'-cyclic-nucleotide 2'-phosphodiesterase: MVE64_23975.
- Guanosine 3'-phosphate => Guanosine. Guanosine 3'-phosphate + H2O <=> Guanosine + Orthophosphate (R02148, EC 3.1.3.6). Catalysed by 2',3'-cyclic-nucleotide 2'-phosphodiesterase / 3'-nucleotidase / 5'-nucleotidase: MVE64_12960.
- Adenylyl sulfate => 3'-Phosphoadenylyl sulfate. ATP + Adenylyl sulfate <=> ADP + 3'-Phosphoadenylyl sulfate (R00509, EC 2.7.1.25). Catalysed by adenylylsulfate kinase: cysC (MVE64_23255).

## Modules complete in this genome
- De novo purine biosynthesis, PRPP + glutamine => IMP (M00048)
- Adenine ribonucleotide biosynthesis, IMP => ADP,ATP (M00049)
- Deoxyribonucleotide biosynthesis, ADP/GDP/CDP/UDP => dATP/dGTP/dCTP/dUTP (M00053)
- PRPP biosynthesis, ribose-5P => PRPP (M00005)
